Organism: Mus musculus (translated from human by orthology)
Evidence: text mining, prediction, high-throughput screens or automatic expansion of pathway diagrams; not curated as such by hand

Text-mined or predicted regulation:
- Transcription factors without a cited paper, each regulates transcription of [this gene product]: Cebpa, Ctcf, E2f1, Foxa1, Foxp1, Gata3, Mitf, Stat1, Tfap2c [PAZAR, DoRothEA confidence D]; Etv4, Hhex, Kmt2a, Nr1h3 [ReMap, DoRothEA confidence D]; Hnf4a [ENCODE-proximal, PAZAR, DoRothEA confidence D]

Target: Smpdl3a
Identifier: P70158
Protein name: Cyclic GMP-AMP phosphodiesterase SMPDL3A